A KEGG organism pathway
Organism: Pseudoxanthomonas mexicana (Prokaryotes > Bacteria > other Gammaproteobacteria > Pseudoxanthomonas)
Derived from the reference map by orthology, which does not show that the pathway is active here.

Reaction sequence 1:
Step 1: L-Aspartate => 4-Phospho-L-aspartate. ATP + L-Aspartate <=> ADP + 4-Phospho-L-aspartate (R00480, EC 2.7.2.4). Catalysed by bifunctional aspartokinase / homoserine dehydrogenase 1: thrA (H4W19_02160); bifunctional diaminopimelate decarboxylase / aspartate kinase: H4W19_08640.
Step 2: 4-Phospho-L-aspartate => L-Aspartate 4-semialdehyde. L-Aspartate 4-semialdehyde + Orthophosphate + NADP+ <=> 4-Phospho-L-aspartate + NADPH + H+ (R02291, EC 1.2.1.11). Catalysed by aspartate-semialdehyde dehydrogenase: H4W19_06835.
Step 3: L-Aspartate 4-semialdehyde => (2S,4S)-4-Hydroxy-2,3,4,5-tetrahydrodipicolinate. L-Aspartate 4-semialdehyde + Pyruvate <=> (2S,4S)-4-Hydroxy-2,3,4,5-tetrahydrodipicolinate + H2O (R10147, EC 4.3.3.7). Catalysed by 4-hydroxy-tetrahydrodipicolinate synthase: H4W19_07095.
Step 4: (2S,4S)-4-Hydroxy-2,3,4,5-tetrahydrodipicolinate => 2,3,4,5-Tetrahydrodipicolinate. 2,3,4,5-Tetrahydrodipicolinate + NAD+ + H2O <=> (2S,4S)-4-Hydroxy-2,3,4,5-tetrahydrodipicolinate + NADH + H+ (R04198, EC 1.17.1.8). Catalysed by 4-hydroxy-tetrahydrodipicolinate reductase: H4W19_03540. Alternatively: 2,3,4,5-Tetrahydrodipicolinate + NADP+ + H2O <=> (2S,4S)-4-Hydroxy-2,3,4,5-tetrahydrodipicolinate + NADPH + H+ (R04199, EC 1.17.1.8). Catalysed by 4-hydroxy-tetrahydrodipicolinate reductase: H4W19_03540.
Step 5: 2,3,4,5-Tetrahydrodipicolinate => N-Succinyl-2-L-amino-6-oxoheptanedioate. Succinyl-CoA + 2,3,4,5-Tetrahydrodipicolinate + H2O <=> CoA + N-Succinyl-2-L-amino-6-oxoheptanedioate (R04365, EC 2.3.1.117). Catalysed by 2,3,4,5-tetrahydropyridine-2,6-dicarboxylate N-succinyltransferase: dapD (H4W19_07740).
Step 6: N-Succinyl-2-L-amino-6-oxoheptanedioate <=> N-Succinyl-LL-2,6-diaminoheptanedioate. N-Succinyl-LL-2,6-diaminoheptanedioate + 2-Oxoglutarate <=> N-Succinyl-2-L-amino-6-oxoheptanedioate + L-Glutamate (R04475, EC 2.6.1.17). Catalysed by acetylornithine/N-succinyldiaminopimelate aminotransferase: H4W19_10335.
Step 7: N-Succinyl-LL-2,6-diaminoheptanedioate => LL-2,6-Diaminoheptanedioate. N-Succinyl-LL-2,6-diaminoheptanedioate + H2O <=> Succinate + LL-2,6-Diaminoheptanedioate (R02734, EC 3.5.1.18). Catalysed by succinyl-diaminopimelate desuccinylase: dapE (H4W19_07730).
Step 8: LL-2,6-Diaminoheptanedioate <=> meso-2,6-Diaminoheptanedioate (R02735, EC 5.1.1.7). Catalysed by diaminopimelate epimerase: H4W19_15455.
Step 9: meso-2,6-Diaminoheptanedioate => L-Lysine. meso-2,6-Diaminoheptanedioate <=> L-Lysine + CO2 (R00451, EC 4.1.1.20). Catalysed by bifunctional diaminopimelate decarboxylase / aspartate kinase: H4W19_08640.

Further reactions:
- meso-2,6-Diaminoheptanedioate => UDP-N-acetylmuramoyl-L-alanyl-gamma-D-glutamyl-meso-2,6-diaminopimelate. ATP + UDP-N-acetylmuramoyl-L-alanyl-D-glutamate + meso-2,6-Diaminoheptanedioate <=> ADP + Orthophosphate + UDP-N-acetylmuramoyl-L-alanyl-gamma-D-glutamyl-meso-2,6-diaminopimelate (R02788, EC 6.3.2.13). Catalysed by UDP-N-acetylmuramoyl-L-alanyl-D-glutamate--2,6-diaminopimelate ligase: H4W19_09435.
- UDP-N-acetylmuramoyl-L-alanyl-gamma-D-glutamyl-meso-2,6-diaminopimelate => UDP-N-acetylmuramoyl-L-alanyl-D-glutamyl-6-carboxy-L-lysyl-D-alanyl-D-alanine. ATP + UDP-N-acetylmuramoyl-L-alanyl-gamma-D-glutamyl-meso-2,6-diaminopimelate + D-Alanyl-D-alanine <=> ADP + Orthophosphate + UDP-N-acetylmuramoyl-L-alanyl-D-glutamyl-6-carboxy-L-lysyl-D-alanyl-D-alanine (R04617, EC 6.3.2.10). Catalysed by UDP-N-acetylmuramoyl-tripeptide--D-alanyl-D-alanine ligase: H4W19_09430.
- L-Homoserine <=> L-Aspartate 4-semialdehyde. L-Homoserine + NAD+ <=> L-Aspartate 4-semialdehyde + NADH + H+ (R01773, EC 1.1.1.3). Catalysed by homoserine dehydrogenase: H4W19_09175; bifunctional aspartokinase / homoserine dehydrogenase 1: thrA.
- L-Homoserine <=> L-Aspartate 4-semialdehyde. L-Homoserine + NADP+ <=> L-Aspartate 4-semialdehyde + NADPH + H+ (R01775, EC 1.1.1.3). Catalysed by homoserine dehydrogenase: H4W19_09175; bifunctional aspartokinase / homoserine dehydrogenase 1: thrA.

Compounds on the reference map, across all species:
Acetyl-CoA; 2-Oxoglutarate; L-Lysine; L-Aspartate; L-Homoserine; 2-Oxoadipate; L-Aspartate 4-semialdehyde; N6-(L-1,3-Dicarboxypropyl)-L-lysine; LL-2,6-Diaminoheptanedioate; meso-2,6-Diaminoheptanedioate; L-2-Aminoadipate; (R)-2-Hydroxybutane-1,2,4-tricarboxylate; 4-Phospho-L-aspartate; L-2-Amino-6-oxoheptanedioate; 2,3,4,5-Tetrahydrodipicolinate; (Z)-But-1-ene-1,2,4-tricarboxylate; L-2-Aminoadipate 6-semialdehyde; N6-Acetyl-LL-2,6-diaminoheptanedioate; N-Succinyl-LL-2,6-diaminoheptanedioate; N-Succinyl-2-L-amino-6-oxoheptanedioate; UDP-N-acetylmuramoyl-L-alanyl-gamma-D-glutamyl-meso-2,6-diaminopimelate; UDP-N-acetylmuramoyl-L-alanyl-D-glutamyl-6-carboxy-L-lysyl-D-alanyl-D-alanine; alpha-Aminoadipoyl-S-acyl enzyme; N-Acetyl-L-2-amino-6-oxopimelate; L-2-Aminoadipate adenylate; Homoisocitrate; L-Pyrrolysine; LysW-gamma-L-alpha-aminoadipate; LysW-gamma-L-alpha-aminoadipyl 6-phosphate; LysW-gamma-L-alpha-aminoadipate 6-semialdehyde; LysW-gamma-L-lysine; (2S,4S)-4-Hydroxy-2,3,4,5-tetrahydrodipicolinate; (2R,3R)-3-Methylornithine; (2R,3R)-3-Methylornithinyl-N6-lysine; (2R,3R)-3-Methylglutamyl-5-semialdehyde-N6-lysine

Name of this pathway: Lysine biosynthesis - Pseudoxanthomonas mexicana
KEGG pathway pmex00300
Class: Metabolism > Amino acid metabolism

Modules complete in this genome:
- Lysine biosynthesis, succinyl-DAP pathway, aspartate => lysine (M00016)

Related pathways:
- Glycolysis / Gluconeogenesis; Citrate cycle (TCA cycle); Alanine, aspartate and glutamate metabolism; Glycine, serine and threonine metabolism; Lysine degradation; Peptidoglycan biosynthesis; Pyruvate metabolism
